A KEGG organism pathway
Organism: Agrobacterium salinitolerans (Prokaryotes > Bacteria > Alphaproteobacteria > Agrobacterium)
Projected from a reference pathway through KEGG orthologs, so not all of it need apply to this organism.
Only part of this genome's gene assignments is listed here.

[Interactions and regulation (reference wiring, genes placed by orthology)]
* CFBP5507_08045 [iscS] activates sseA.

[Genes]
* mnmA (CFBP5507_20775): tRNA-uridine 2-sulfurtransferase [K00566; EC 2.8.1.13]
* sseA (CFBP5507_04145): thiosulfate/3-mercaptopyruvate sulfurtransferase [K01011; EC 2.8.1.1, 2.8.1.2]
* thiS (CFBP5507_11610): sulfur carrier protein [K03154]
* moaD (CFBP5507_03750): sulfur-carrier protein [K03636]
* moaC (CFBP5507_07075): cyclic pyranopterin monophosphate synthase [K03637; EC 4.6.1.17]
* moaB (CFBP5507_01345): molybdopterin adenylyltransferase [K03638; EC 2.7.7.75]
* moaA (CFBP5507_07105): GTP 3',8-cyclase [K03639; EC 4.1.99.22]
* CFBP5507_08045: cysteine desulfurase [K04487; EC 2.8.1.7]

The pathway described above: Sulfur relay system - Agrobacterium salinitolerans
KEGG pathway asal04122
Class: Genetic Information Processing > Folding, sorting and degradation
